One subsystem of AGORA2 Leuconostoc pseudomesenteroides ERR2221296, a genome-scale metabolic model of Leuconostoc pseudomesenteroides ERR2221296, version 2.01: 8 reactions and 10 genes.
Reactions are grouped by the subsystem they have in other AGORA2 strains.

- 5-amino-1-(5-phospho-D-ribosyl)imidazole-4-carboxylate + H+ => 5-amino-1-(5-phospho-D-ribosyl)imidazole + CO2 in the cytoplasm. 5aizc decarboxylase (EC 4.1.1.21), encoded by (ERR2221296.contigs.RAST.CDS.2221 and ERR2221296.contigs.RAST.CDS.2222) or ERR2221296.contigs.RAST.CDS.2222 or ERR2221296.contigs.RAST.CDS.2221.
- Adenosine + H2O => Adenine + D-ribose in the cytoplasm. adenosine hydrolase (EC 3.2.2.8), encoded by ERR2221296.contigs.RAST.CDS.1058 or ERR2221296.contigs.RAST.CDS.1686 or ERR2221296.contigs.RAST.CDS.1617 or ERR2221296.contigs.RAST.CDS.1059.
- 2-deoxyadenosine + phosphate <=> 2-Deoxy-D-ribose 1-phosphate + Adenine in the cytoplasm. Purine-Nucleoside Phosphorylase (Deoxyadenosine) (EC 2.4.2.1), encoded by ERR2221296.contigs.RAST.CDS.1703.
- Deoxyguanosine + phosphate <=> 2-Deoxy-D-ribose 1-phosphate + Guanine in the cytoplasm. Purine-Nucleoside Phosphorylase (Deoxyguanosine) (EC 2.4.2.1, 2.4.2.4), encoded by ERR2221296.contigs.RAST.CDS.1703.
- Deoxyinosine + phosphate <=> 2-Deoxy-D-ribose 1-phosphate + Hypoxanthine in the cytoplasm. Purine-Nucleoside Phosphorylase (Deoxyinosine) (EC 2.4.2.1, 2.4.2.4), encoded by ERR2221296.contigs.RAST.CDS.1703.
- Inosine + phosphate <=> Hypoxanthine + alpha-D-Ribose 1-phosphate in the cytoplasm. Purine-Nucleoside Phosphorylase (Inosine) (EC 2.4.2.1, 2.4.2.15), encoded by ERR2221296.contigs.RAST.CDS.1703.
- Guanosine + phosphate <=> Guanine + alpha-D-Ribose 1-phosphate in the cytoplasm. Purine-Nucleoside Phosphorylase (Guanosine) (EC 2.4.2.1, 2.4.2.15), encoded by ERR2221296.contigs.RAST.CDS.1703.
- 5-Phospho-alpha-D-ribose 1-diphosphate + Xanthine => Diphosphate + Xanthosine 5-phosphate in the cytoplasm. xanthine phosphoribosyltransferase (EC 2.4.2.22, 2.4.2.8), encoded by ERR2221296.contigs.RAST.CDS.887 or ERR2221296.contigs.RAST.CDS.416 or ERR2221296.contigs.RAST.CDS.1372.

Subsystem: Purine catabolism